AMP biosynthesis via salvage pathway in Fusarium culmorum

Class: Purine metabolism. Proteins placed by automatic annotation (unreviewed entries).

Sub-pathway: AMP from adenine
Step 1 of 1: adenine phosphoribosyltransferase (EC 2.4.2.7). Genes: FCULG_00003372 (A0A2T4H9W9)
  AMP + diphosphate = 5-phospho-alpha-D-ribose 1-diphosphate + adenine [RHEA:16609]

Not placed at a step:
Other members. Genes: FCULG_00008428 (A0A2T4H1N3)
